Methionine Metabolism in Facklamia ignava CCUG 37419
Subsystem of EMBL GEMs Facklamia ignava CCUG 37419, a genome-scale metabolic model of Facklamia ignava CCUG 37419. It holds 20 reactions and 10 genes.
The model file names no subsystems; reactions are grouped by the subsystem or pathway that their identifiers have in BiGG, VMH, KEGG or MetaCyc, so a group may be only a fragment of its pathway.

1. Homoserine O trans acetylase (HSERTA), EC 2.3.1.31
   Acetyl-CoA + L-Homoserine <-> Coenzyme A + O Acetyl L homoserine  (cytosol)

2. O acetylhomoserine  thiol  lyase (AHSERL2), EC 2.5.1.49
   Hydrogen sulfide + O Acetyl L homoserine -> Acetate + H+ + L-Homocysteine  (cytosol)
   Genes: WP_006701559.1

3. Adenosylhomocysteinase (AHCi), EC 3.3.1.1
   S-Adenosyl-L-homocysteine + H2O <-> Adenosine + L-Homocysteine  (cytosol)

4. Methionine synthase (METS), EC 2.1.1.13
   5-Methyltetrahydrofolate + L-Homocysteine -> H+ + L-Methionine + 5,6,7,8-Tetrahydrofolate  (cytosol)
   Genes: WP_006700800.1 or WP_006702104.1

5. Methionine adenosyltransferase (METAT), EC 2.5.1.6
   ATP + H2O + L-Methionine -> S-Adenosyl-L-methionine + Phosphate + Diphosphate  (cytosol)
   Genes: WP_006701447.1 or WP_006702251.1

6. Cytosine 5 methyltransferase (CYTOM), EC 2.1.1.37
   S-Adenosyl-L-methionine + Cytosine <-> S-Adenosyl-L-homocysteine + H+ + 5-Methylcytosine  (cytosol)
   Genes: WP_006702249.1

7. S-adenosylhomocysteine nucleosidase (AHCYSNS), EC 3.2.2.9
   S-Adenosyl-L-homocysteine + H2O -> Adenine + S-Ribosyl-L-homocysteine  (cytosol)
   Genes: WP_006701076.1

8. S-ribosylhomocysteine cleavage enzyme (RHCCE), EC 4.4.1.21
   S-Ribosyl-L-homocysteine -> 4,5-dihydroxy-2,3-pentanedione + L-Homocysteine  (cytosol)
   Genes: WP_006701017.1

9. 4,5-dihydroxy-2,3-pentanedione cyclization (spontaneous) (DHPTDCs)
   4,5-dihydroxy-2,3-pentanedione -> H2O + 4-hydroxy-5-methyl-3(2H)-furanone  (cytosol)
   Genes: none (spontaneous)

10. METS (METS_1), EC 2.1.1.13
   5-Methyltetrahydrofolate + L-Homocysteine -> L-Methionine + 5,6,7,8-Tetrahydrofolate  (cytosol)
   Genes: WP_006700800.1

11. Methionine oxidation (spontaneous) (METOX1s)
   Hydrogen peroxide + L-Methionine -> H2O + L-Methionine Sulfoxide  (cytosol)
   Genes: none (spontaneous)

12. L-methionine-S-oxide reductase (METSOXR1), EC 1.8.4.14
   L-Methionine Sulfoxide + Reduced thioredoxin -> H2O + L-Methionine + Oxidized thioredoxin  (cytosol)
   Genes: WP_006701835.1

13. Methionine oxidation 2 (spontaneous) (METOX2s)
   Hydrogen peroxide + L-Methionine -> H2O + L-methionine-R-sulfoxide  (cytosol)
   Genes: none (spontaneous)

14. L-methionine-R-sulfoxide reductase (METSOXR2), EC 1.8.4.14
   L-methionine-R-sulfoxide + Reduced thioredoxin -> H2O + L-Methionine + Oxidized thioredoxin  (cytosol)
   Genes: WP_006701835.1

15. Metb1 (METB1), EC 2.5.1.48
   L-Cysteine + O Acetyl L homoserine -> Acetate + L-Cystathionine + H+  (cytosol)
   Genes: WP_006701559.1

16. Cystathionine b-lyase (CYSTL), EC 4.4.1.8
   L-Cystathionine + H2O -> L-Homocysteine + Ammonium + Pyruvate  (cytosol)
   Genes: WP_006700759.1

17. Homoserine O-succinyltransferase (HSST), EC 2.3.1.46
   L-Homoserine + Succinyl-CoA -> Coenzyme A + O-Succinyl-L-homoserine  (cytosol)

18. O-succinylhomoserine lyase (L-cysteine) (SHSL1), EC 2.5.1.48
   L-Cysteine + O-Succinyl-L-homoserine -> L-Cystathionine + H+ + Succinate  (cytosol)
   Genes: WP_006701559.1

19. O-succinylhomoserine lyase (H2S) (SHSL2r), EC 2.5.1.48
   Hydrogen sulfide + O-Succinyl-L-homoserine -> H+ + L-Homocysteine + Succinate  (cytosol)
   Genes: WP_006701559.1

20. O succinylhomoserine lyase  elimination   reversible (SHSL4r), EC 4.2.99.9
   H2O + O-Succinyl-L-homoserine -> 2-Oxobutanoate + H+ + Ammonium + Succinate  (cytosol)
   Genes: WP_006701559.1